Organism: Davidia involucrata
Source: MapMan bin assignment (PLAZA 5.0)

Genes assigned to this bin (2):
- Dinv19352
- Dinv24262

MapMan bin: Protein biosynthesis > mRNA quality control > Exon Junction complex (EJC) > peripheral components > component PYM
Identifier: 17.3.1.2.3
Parent bin: Protein biosynthesis > mRNA quality control > Exon Junction complex (EJC) > peripheral components
